AGORA2 Megasphaera micronuciformis F0359: Transport, periplasmatic
Organism: Megasphaera micronuciformis F0359
208 reactions.
Reactions are grouped by the subsystem they have in other AGORA2 strains.

reaction | equation | compartment | EC | gene rule | PMID
meso-2,6-Diaminoheptanedioate diffusion extracellular to periplasm | meso-2,6-Diaminoheptanedioate [extracellular] ⇌ meso-2,6-Diaminoheptanedioate [periplasm] | several | - | - | -
meso-2,6-Diaminoheptanedioate transport via proton symport, reversible, periplasmatic | meso-2,6-Diaminoheptanedioate [periplasm] + H+ [periplasm] ⇌ meso-2,6-Diaminoheptanedioate [cytoplasm] + H+ [cytoplasm] | several | - | - | -
4-Aminobutanoate diffusion extracellular to periplasm | 4-Aminobutanoate [extracellular] ⇌ 4-Aminobutanoate [periplasm] | several | - | - | -
4-aminobutyrate/glutamate antiport, periplasmatic | 4-Aminobutanoate [cytoplasm] + L-glutamate [periplasm] ⇌ 4-Aminobutanoate [periplasm] + L-glutamate [cytoplasm] | several | - | - | -
L-glutamate transport via proton symport, reversible, periplasmatic | L-glutamate [periplasm] + H+ [periplasm] ⇌ L-glutamate [cytoplasm] + H+ [cytoplasm] | several | - | - | -
Na+/glutamate symport (reversible), periplasmatic | L-glutamate [periplasm] + Sodium [periplasm] ⇌ L-glutamate [cytoplasm] + Sodium [cytoplasm] | several | - | - | -
4-hydroxybenzoate diffusion extracellular to periplasm | 4-hydroxybenzoate [extracellular] ⇌ 4-hydroxybenzoate [periplasm] | several | - | - | -
4-Hydroxybenzoate transport via proton symport, periplasmatic | 4-hydroxybenzoate [periplasm] + H+ [periplasm] ⇌ 4-hydroxybenzoate [cytoplasm] + H+ [cytoplasm] | several | - | - | -
N-acetyl-D-glucosamine diffusion extracellular to periplasm | N-acetyl-D-glucosamine [extracellular] ⇌ N-acetyl-D-glucosamine [periplasm] | several | - | - | -
N-Acetyl-D-glucosamine transport via PEP:Pyr PTS, periplasmatic | N-acetyl-D-glucosamine [periplasm] + Phosphoenolpyruvate [cytoplasm] → N-acetyl-D-glucosamine 6-phosphate(2-) [cytoplasm] + Pyruvate [cytoplasm] | several | - | - | -
acetate diffusion extracellular to periplasm | Acetate [extracellular] ⇌ Acetate [periplasm] | several | - | - | -
acetate transporter, periplasmatic | Acetate [periplasm] ⇌ Acetate [cytoplasm] | several | - | - | -
L-alanyl-L-aspartate diffusion extracellular to periplasm | L-alanyl-L-aspartate [extracellular] ⇌ L-alanyl-L-aspartate [periplasm] | several | - | - | -
L-alanyl-L-aspartate transport via ABC system, periplasmatic | L-alanyl-L-aspartate [periplasm] + ATP [cytoplasm] + H2O [cytoplasm] → ADP [cytoplasm] + L-alanyl-L-aspartate [cytoplasm] + H+ [cytoplasm] + phosphate [cytoplasm] | several | - | - | -
L-alanyl-L-glutamine diffusion extracellular to periplasm | L-alanyl-L-glutamine [extracellular] ⇌ L-alanyl-L-glutamine [periplasm] | several | - | - | -
L-alanyl-L-glutamine transport via ABC system, periplasmatic | L-alanyl-L-glutamine [periplasm] + ATP [cytoplasm] + H2O [cytoplasm] → ADP [cytoplasm] + L-alanyl-L-glutamine [cytoplasm] + H+ [cytoplasm] + phosphate [cytoplasm] | several | - | - | -
L-alanyl-L-glutamate diffusion extracellular to periplasm | L-alanyl-L-glutamate [extracellular] ⇌ L-alanyl-L-glutamate [periplasm] | several | - | - | -
L-alanyl-L-glutamate transport via ABC system, periplasmatic | L-alanyl-L-glutamate [periplasm] + ATP [cytoplasm] + H2O [cytoplasm] → ADP [cytoplasm] + L-alanyl-L-glutamate [cytoplasm] + H+ [cytoplasm] + phosphate [cytoplasm] | several | - | - | -
L-alanylglycine diffusion extracellular to periplasm | L-alanylglycine [extracellular] ⇌ L-alanylglycine [periplasm] | several | - | - | -
L-alanylglycine transport via ABC system, periplasmatic | L-alanylglycine [periplasm] + ATP [cytoplasm] + H2O [cytoplasm] → ADP [cytoplasm] + L-alanylglycine [cytoplasm] + H+ [cytoplasm] + phosphate [cytoplasm] | several | - | - | -
L-alanyl-L-histidine diffusion extracellular to periplasm | L-alanyl-L-histidine [extracellular] ⇌ L-alanyl-L-histidine [periplasm] | several | - | - | -
L-alanyl-L-histidine transport via ABC system, periplasmatic | L-alanyl-L-histidine [periplasm] + ATP [cytoplasm] + H2O [cytoplasm] → ADP [cytoplasm] + L-alanyl-L-histidine [cytoplasm] + H+ [cytoplasm] + phosphate [cytoplasm] | several | - | - | -
L-alanyl-L-leucine diffusion extracellular to periplasm | L-alanyl-L-leucine [extracellular] ⇌ L-alanyl-L-leucine [periplasm] | several | - | - | -
L-alanyl-L-leucine transport via ABC system, periplasmatic | L-alanyl-L-leucine [periplasm] + ATP [cytoplasm] + H2O [cytoplasm] → ADP [cytoplasm] + L-alanyl-L-leucine [cytoplasm] + H+ [cytoplasm] + phosphate [cytoplasm] | several | - | - | -
L-alanyl-L-threonine diffusion extracellular to periplasm | L-alanyl-L-threonine [extracellular] ⇌ L-alanyl-L-threonine [periplasm] | several | - | - | -
L-alanyl-L-threonine transport via ABC system, periplasmatic | L-alanyl-L-threonine [periplasm] + ATP [cytoplasm] + H2O [cytoplasm] → ADP [cytoplasm] + L-alanyl-L-threonine [cytoplasm] + H+ [cytoplasm] + phosphate [cytoplasm] | several | - | - | -
D-alanine diffusion extracellular to periplasm | D-alanine [extracellular] ⇌ D-alanine [periplasm] | several | - | - | -
D-Alanine Transport via Proton Symport, periplasmatic | D-alanine [periplasm] + H+ [periplasm] ⇌ D-alanine [cytoplasm] + H+ [cytoplasm] | several | - | - | -
Arbutin diffusion extracellular to periplasm | Arbutin [extracellular] ⇌ Arbutin [periplasm] | several | - | - | -
arbutin transport via PEP:Pyr PTS, periplasmatic | Arbutin [periplasm] + Phosphoenolpyruvate [cytoplasm] → Arbutin 6-phosphate [cytoplasm] + Pyruvate [cytoplasm] | several | - | - | -
L-asparagine diffusion extracellular to periplasm | L-asparagine [extracellular] ⇌ L-asparagine [periplasm] | several | - | - | -
L-asparagine reversible transport via proton symport, periplasmatic | L-asparagine [periplasm] + H+ [periplasm] ⇌ L-asparagine [cytoplasm] + H+ [cytoplasm] | several | - | - | -
Biotin diffusion extracellular to periplasm | Biotin [extracellular] ⇌ Biotin [periplasm] | several | - | - | -
Biotin transport via ABC system, periplasmatic | ATP [cytoplasm] + Biotin [periplasm] + H2O [cytoplasm] → ADP [cytoplasm] + Biotin [cytoplasm] + H+ [cytoplasm] + phosphate [cytoplasm] | several | - | - | -
butyrate diffusion extracellular to periplasm | Butyrate [extracellular] ⇌ Butyrate [periplasm] | several | - | - | -
Butyrate Transport via Proton Symport, Reversible, periplasmatic | Butyrate [periplasm] + H+ [periplasm] ⇌ Butyrate [cytoplasm] + H+ [cytoplasm] | several | - | - | -
Benzamide transport via proton symport, periplasm | Benzamide [periplasm] + H+ [periplasm] ⇌ Benzamide [cytoplasm] + H+ [cytoplasm] | several | - | - | -
beta-glucuronidase reaction product export Benzoate, periplasmatic | benzoate [cytoplasm] → benzoate [periplasm] | several | - | - | -
benzoate diffusion extracellular to periplasm | benzoate [extracellular] ⇌ benzoate [periplasm] | several | - | - | -
calcium(2+) diffusion extracellular to periplasm | calcium(2+) [extracellular] ⇌ calcium(2+) [periplasm] | several | 3.6.3.8 | - | -
Calcium transport via proton antiport, irreversible, periplasmatic | calcium(2+) [periplasm] + H+ [cytoplasm] → calcium(2+) [cytoplasm] + H+ [periplasm] | several | - | - | -
cadmium transport out via ABC system, periplasmatic | ATP [cytoplasm] + Cadmium [cytoplasm] + H2O [cytoplasm] → ADP [cytoplasm] + Cadmium [periplasm] + H+ [cytoplasm] + phosphate [cytoplasm] | several | - | - | -
Cadmium diffusion extracellular to periplasm | Cadmium [extracellular] ⇌ Cadmium [periplasm] | several | - | - | -
L-cysteinylglycine diffusion extracellular to periplasm | L-cysteinylglycine [extracellular] ⇌ L-cysteinylglycine [periplasm] | several | - | - | -
L-cysteinylglycine transport via ABC system, periplasmatic | ATP [cytoplasm] + L-cysteinylglycine [periplasm] + H2O [cytoplasm] → ADP [cytoplasm] + L-cysteinylglycine [cytoplasm] + H+ [cytoplasm] + phosphate [cytoplasm] | several | - | - | -
Chloride diffusion extracellular to periplasm | Chloride [extracellular] ⇌ Chloride [periplasm] | several | - | - | -
Major Facilitator(MFS) TCDB:2.A.1.14.6, periplasmatic | Chloride [periplasm] ⇌ Chloride [cytoplasm] | several | - | - | -
carbon dioxide diffusion extracellular to periplasm | CO2 [extracellular] ⇌ CO2 [periplasm] | several | - | - | -
CO2 Transporter via Diffusion, periplasmatic | CO2 [periplasm] ⇌ CO2 [cytoplasm] | several | - | - | -
Co2+ diffusion extracellular to periplasm | Co2+ [extracellular] ⇌ Co2+ [periplasm] | several | - | - | -
cobalt transport in/out via permease (no H+), periplasmatic | Co2+ [cytoplasm] ⇌ Co2+ [periplasm] | several | - | - | -
chromate transport out via proton antiport, periplasmatic | chromate [cytoplasm] + H+ [periplasm] ⇌ chromate [periplasm] + H+ [cytoplasm] | several | - | - | -
chromate diffusion extracellular to periplasm | chromate [extracellular] ⇌ chromate [periplasm] | several | - | - | -
Cu2+ diffusion extracellular to periplasm | Cu2+ [extracellular] ⇌ Cu2+ [periplasm] | several | - | - | -
Copper transport via ABC system, periplasmatic | ATP [cytoplasm] + Cu2+ [periplasm] + H2O [cytoplasm] → ADP [cytoplasm] + Cu2+ [cytoplasm] + H+ [cytoplasm] + phosphate [cytoplasm] | several | - | - | -
Copper export via ATPase, periplasmatic | ATP [cytoplasm] + Cu2+ [cytoplasm] + H2O [cytoplasm] → ADP [cytoplasm] + Cu2+ [periplasm] + H+ [cytoplasm] + phosphate [cytoplasm] | several | - | - | -
laurate diffusion extracellular to periplasm | laurate [extracellular] ⇌ laurate [periplasm] | several | - | - | -
Fatty acid (dodecanoate) transport via facilitated irreversible diffusion, periplasmatic | laurate [periplasm] ⇌ laurate [cytoplasm] | several | - | - | -
Gemcitabine diffusion extracellular to periplasm | Gemcitabine [extracellular] ⇌ Gemcitabine [periplasm] | several | - | - | -
Gemcitabine (2,2-difluorodeoxycytidine) Purine nucleoside ABC transporter, periplasmatic | ATP [cytoplasm] + Gemcitabine [periplasm] + H2O [cytoplasm] → ADP [cytoplasm] + Gemcitabine [cytoplasm] + H+ [cytoplasm] + phosphate [cytoplasm] | several | - | - | -
2,2-Difluorodeoxyuridine export, periplasmatic | 2,2-Difluorodeoxyuridine [cytoplasm] → 2,2-Difluorodeoxyuridine [periplasm] | several | - | - | -
2,2-Difluorodeoxyuridine diffusion extracellular to periplasm | 2,2-Difluorodeoxyuridine [extracellular] ⇌ 2,2-Difluorodeoxyuridine [periplasm] | several | - | - | -
Fe2+ diffusion extracellular to periplasm | Fe2+ [extracellular] ⇌ Fe2+ [periplasm] | several | - | - | -
iron (II) transport via ABC system, periplasmatic | ATP [cytoplasm] + Fe2+ [periplasm] + H2O [cytoplasm] → ADP [cytoplasm] + Fe2+ [cytoplasm] + H+ [cytoplasm] + phosphate [cytoplasm] | several | - | - | -
Fe3+ diffusion extracellular to periplasm | Fe3+ [extracellular] ⇌ Fe3+ [periplasm] | several | - | - | -
iron (III) transport via ABC system, periplasmatic | ATP [cytoplasm] + Fe3+ [periplasm] + H2O [cytoplasm] → ADP [cytoplasm] + Fe3+ [cytoplasm] + H+ [cytoplasm] + phosphate [cytoplasm] | several | 3.6.3.30 | - | -
Folate diffusion extracellular to periplasm | Folate [extracellular] ⇌ Folate [periplasm] | several | - | - | -
FOLt, periplasmatic | Folate [periplasm] + H+ [periplasm] ⇌ Folate [cytoplasm] + H+ [cytoplasm] | several | - | - | -
Formate diffusion extracellular to periplasm | Formate [extracellular] ⇌ Formate [periplasm] | several | - | - | -
formate transport in via proton symport, periplasmatic | Formate [periplasm] + H+ [periplasm] ⇌ Formate [cytoplasm] + H+ [cytoplasm] | several | - | - | -
D-Fructose diffusion extracellular to periplasm | D-Fructose [extracellular] ⇌ D-Fructose [periplasm] | several | - | - | -
D-fructose transport via PEP:Pyr PTS, periplasmatic | D-Fructose [periplasm] + Phosphoenolpyruvate [cytoplasm] → D-Fructose 1-phosphate [cytoplasm] + Pyruvate [cytoplasm] | several | - | - | -
galactitol diffusion extracellular to periplasm | galactitol [extracellular] ⇌ galactitol [periplasm] | several | - | - | -
Galactitol transport via PEP:Pyr PTS, periplasmatic | galactitol [periplasm] + Phosphoenolpyruvate [cytoplasm] → Galactitol 1-phosphate [cytoplasm] + Pyruvate [cytoplasm] | several | - | - | -
D-Glucosamine diffusion extracellular to periplasm | D-Glucosamine [extracellular] ⇌ D-Glucosamine [periplasm] | several | - | - | -
D-glucosamine transport via PEP:Pyr PTS, periplasmatic | D-Glucosamine [periplasm] + Phosphoenolpyruvate [cytoplasm] → D-Glucosamine 6-phosphate [cytoplasm] + Pyruvate [cytoplasm] | several | - | - | -
D-gluconate diffusion extracellular to periplasm | D-gluconate [extracellular] ⇌ D-gluconate [periplasm] | several | - | - | -
D-gluconate transport via proton symport, reversible, periplasmatic | D-gluconate [periplasm] + H+ [periplasm] ⇌ D-gluconate [cytoplasm] + H+ [cytoplasm] | several | - | - | -
D-glucose diffusion extracellular to periplasm | D-glucose [extracellular] ⇌ D-glucose [periplasm] | several | - | - | -
D-glucose transport via PEP:Pyr PTS, periplasmatic | D-glucose [periplasm] + Phosphoenolpyruvate [cytoplasm] → D-Glucose 6-phosphate [cytoplasm] + Pyruvate [cytoplasm] | several | - | - | -
L-glutamine diffusion extracellular to periplasm | L-glutamine [extracellular] ⇌ L-glutamine [periplasm] | several | - | - | -
L-glutamine transport via ABC system, periplasmatic | ATP [cytoplasm] + L-glutamine [periplasm] + H2O [cytoplasm] → ADP [cytoplasm] + L-glutamine [cytoplasm] + H+ [cytoplasm] + phosphate [cytoplasm] | several | 3.6.3.21 | - | -
L-glutamate diffusion extracellular to periplasm | L-glutamate [extracellular] ⇌ L-glutamate [periplasm] | several | - | - | -
Glycyl-L-asparagine diffusion extracellular to periplasm | Glycyl-L-asparagine [extracellular] ⇌ Glycyl-L-asparagine [periplasm] | several | - | - | -
Glycyl-L-asparagine transport via ABC system, periplasmatic | ATP [cytoplasm] + Glycyl-L-asparagine [periplasm] + H2O [cytoplasm] → ADP [cytoplasm] + Glycyl-L-asparagine [cytoplasm] + H+ [cytoplasm] + phosphate [cytoplasm] | several | - | - | -
Glycyl-L-aspartate diffusion extracellular to periplasm | Glycyl-L-aspartate [extracellular] ⇌ Glycyl-L-aspartate [periplasm] | several | - | - | -
Glycyl-L-aspartate transport via ABC system, periplasmatic | ATP [cytoplasm] + Glycyl-L-aspartate [periplasm] + H2O [cytoplasm] → ADP [cytoplasm] + Glycyl-L-aspartate [cytoplasm] + H+ [cytoplasm] + phosphate [cytoplasm] | several | - | - | -
glycine betaine diffusion extracellular to periplasm | glycine betaine [extracellular] ⇌ glycine betaine [periplasm] | several | - | - | -
Glycine betaine transport via ABC system, periplasmatic | ATP [cytoplasm] + glycine betaine [periplasm] + H2O [cytoplasm] → ADP [cytoplasm] + glycine betaine [cytoplasm] + H+ [cytoplasm] + phosphate [cytoplasm] | several | - | - | -
Gly-Cys diffusion extracellular to periplasm | Gly-Cys [extracellular] ⇌ Gly-Cys [periplasm] | several | - | - | -
Gly-Cys ABC transporter, periplasmatic | ATP [cytoplasm] + Gly-Cys [periplasm] + H2O [cytoplasm] → ADP [cytoplasm] + Gly-Cys [cytoplasm] + H+ [cytoplasm] + phosphate [cytoplasm] | several | - | - | -
Glycyl-L-glutamine diffusion extracellular to periplasm | Glycyl-L-glutamine [extracellular] ⇌ Glycyl-L-glutamine [periplasm] | several | - | - | -
Glycyl-L-glutamine transport via ABC system, periplasmatic | ATP [cytoplasm] + Glycyl-L-glutamine [periplasm] + H2O [cytoplasm] → ADP [cytoplasm] + Glycyl-L-glutamine [cytoplasm] + H+ [cytoplasm] + phosphate [cytoplasm] | several | - | - | -
Glycyl-L-glutamate diffusion extracellular to periplasm | Glycyl-L-glutamate [extracellular] ⇌ Glycyl-L-glutamate [periplasm] | several | - | - | -
Glycyl-L-glutamate transport via ABC system, periplasmatic | ATP [cytoplasm] + Glycyl-L-glutamate [periplasm] + H2O [cytoplasm] → ADP [cytoplasm] + Glycyl-L-glutamate [cytoplasm] + H+ [cytoplasm] + phosphate [cytoplasm] | several | - | - | -
Glycylleucine diffusion extracellular to periplasm | Glycylleucine [extracellular] ⇌ Glycylleucine [periplasm] | several | - | - | -
Transport of Glycylleucine by the Apical Pept1 Amino Acid Transporters, periplasmatic | Glycylleucine [periplasm] + H+ [periplasm] → Glycylleucine [cytoplasm] + H+ [cytoplasm] | several | - | - | -
Glycyl-L-methionine diffusion extracellular to periplasm | Glycyl-L-methionine [extracellular] ⇌ Glycyl-L-methionine [periplasm] | several | - | - | -
Glycyl-L-methionine transport via ABC system, periplasmatic | ATP [cytoplasm] + Glycyl-L-methionine [periplasm] + H2O [cytoplasm] → ADP [cytoplasm] + Glycyl-L-methionine [cytoplasm] + H+ [cytoplasm] + phosphate [cytoplasm] | several | - | - | -
Glycylphenylalanine diffusion extracellular to periplasm | Glycylphenylalanine [extracellular] ⇌ Glycylphenylalanine [periplasm] | several | - | - | -
Glycyl-L-phenylalanine transport via ABC system, periplasmatic | ATP [cytoplasm] + Glycylphenylalanine [periplasm] + H2O [cytoplasm] → ADP [cytoplasm] + Glycylphenylalanine [cytoplasm] + H+ [cytoplasm] + phosphate [cytoplasm] | several | - | - | -
Glycylproline diffusion extracellular to periplasm | Glycylproline [extracellular] ⇌ Glycylproline [periplasm] | several | - | - | -
Glycyl-L-proline transport via ABC system, periplasmatic | ATP [cytoplasm] + Glycylproline [periplasm] + H2O [cytoplasm] → ADP [cytoplasm] + Glycylproline [cytoplasm] + H+ [cytoplasm] + phosphate [cytoplasm] | several | - | - | -
Glycyl-L-tyrosine diffusion extracellular to periplasm | Glycyl-L-tyrosine [extracellular] ⇌ Glycyl-L-tyrosine [periplasm] | several | - | - | -
Glycyl-L-tyrosine transport via ABC system, periplasmatic | ATP [cytoplasm] + Glycyl-L-tyrosine [periplasm] + H2O [cytoplasm] → ADP [cytoplasm] + Glycyl-L-tyrosine [cytoplasm] + H+ [cytoplasm] + phosphate [cytoplasm] | several | - | - | -
Glycine diffusion extracellular to periplasm | Glycine [extracellular] ⇌ Glycine [periplasm] | several | - | - | -
Glycine Reversible Transport via Proton Symport, periplasmatic | Glycine [periplasm] + H+ [periplasm] ⇌ Glycine [cytoplasm] + H+ [cytoplasm] | several | - | - | -
Water diffusion extracellular to periplasm | H2O [extracellular] ⇌ H2O [periplasm] | several | - | - | -
H2O Transport via Diffusion, periplasmatic | H2O [periplasm] ⇌ H2O [cytoplasm] | several | - | - | -
Mercury (Hg+2) ABC transporter, periplasmatic | ATP [cytoplasm] + H2O [cytoplasm] + Hg2+ [cytoplasm] → ADP [cytoplasm] + H+ [cytoplasm] + Hg2+ [periplasm] + phosphate [cytoplasm] | several | - | - | -
Hg2+ diffusion extracellular to periplasm | Hg2+ [extracellular] ⇌ Hg2+ [periplasm] | several | - | - | -
L-histidine diffusion extracellular to periplasm | L-histidine [extracellular] ⇌ L-histidine [periplasm] | several | - | - | -
L-histidine reversible transport via proton symport, periplasmatic | H+ [periplasm] + L-histidine [periplasm] ⇌ H+ [cytoplasm] + L-histidine [cytoplasm] | several | - | - | -
Hypoxanthine diffusion extracellular to periplasm | Hypoxanthine [extracellular] ⇌ Hypoxanthine [periplasm] | several | - | - | -
Hypoxanthine Transport, periplasmatic | Hypoxanthine [periplasm] ⇌ Hypoxanthine [cytoplasm] | several | - | - | -
proton diffusion extracellular to periplasm | H+ [extracellular] ⇌ H+ [periplasm] | several | - | - | -
L-isoleucine diffusion extracellular to periplasm | L-isoleucine [extracellular] ⇌ L-isoleucine [periplasm] | several | - | - | -
L-isoleucine reversible transport via proton symport, periplasmatic | H+ [periplasm] + L-isoleucine [periplasm] ⇌ H+ [cytoplasm] + L-isoleucine [cytoplasm] | several | - | - | -
potassium diffusion extracellular to periplasm | potassium [extracellular] ⇌ potassium [periplasm] | several | - | - | -
potassium transport via uniport reversible (facilitated diffusion), periplasmatic | potassium [periplasm] ⇌ potassium [cytoplasm] | several | - | - | -
potassium proton antiporter irreversible, periplasmatic | H+ [periplasm] + potassium [cytoplasm] → H+ [cytoplasm] + potassium [periplasm] | several | - | - | -
L-lactate diffusion extracellular to periplasm | L-lactate [extracellular] ⇌ L-lactate [periplasm] | several | - | - | -
L-Lactate Reversible Transport via Proton Symport, periplasmatic | H+ [periplasm] + L-lactate [periplasm] ⇌ H+ [cytoplasm] + L-lactate [cytoplasm] | several | - | - | -
L-leucine diffusion extracellular to periplasm | L-leucine [extracellular] ⇌ L-leucine [periplasm] | several | - | - | -
L-leucine reversible transport via proton symport, periplasmatic | H+ [periplasm] + L-leucine [periplasm] ⇌ H+ [cytoplasm] + L-leucine [cytoplasm] | several | - | - | -
L-lysine diffusion extracellular to periplasm | L-lysine [extracellular] ⇌ L-lysine [periplasm] | several | - | - | -
L-lysine reversible transport via proton symport, periplasmatic | H+ [periplasm] + L-lysine [periplasm] ⇌ H+ [cytoplasm] + L-lysine [cytoplasm] | several | - | - | -
Maltose diffusion extracellular to periplasm | Maltose [extracellular] ⇌ Maltose [periplasm] | several | - | - | -
maltose transport via PEP:Pyr PTS, periplasmatic | Maltose [periplasm] + Phosphoenolpyruvate [cytoplasm] → Maltose 6-phosphate [cytoplasm] + Pyruvate [cytoplasm] | several | - | - | -
D-Mannose diffusion extracellular to periplasm | D-Mannose [extracellular] ⇌ D-Mannose [periplasm] | several | - | - | -
D-mannose transport via PEP:Pyr PTS, periplasmatic | D-Mannose [periplasm] + Phosphoenolpyruvate [cytoplasm] → D-Mannose 6-phosphate [cytoplasm] + Pyruvate [cytoplasm] | several | - | - | -
L-methionyl-L-alanine diffusion extracellular to periplasm | L-methionyl-L-alanine [extracellular] ⇌ L-methionyl-L-alanine [periplasm] | several | - | - | -
L-methionyl-L-alanine transport via ABC system, periplasmatic | ATP [cytoplasm] + H2O [cytoplasm] + L-methionyl-L-alanine [periplasm] → ADP [cytoplasm] + H+ [cytoplasm] + L-methionyl-L-alanine [cytoplasm] + phosphate [cytoplasm] | several | - | - | -
L-methionine-R-sulfoxide diffusion extracellular to periplasm | L-methionine-R-sulfoxide [extracellular] ⇌ L-methionine-R-sulfoxide [periplasm] | several | - | - | -
L-methionine R-oxide transport via ABC system, periplasmatic | ATP [cytoplasm] + H2O [cytoplasm] + L-methionine-R-sulfoxide [periplasm] → ADP [cytoplasm] + H+ [cytoplasm] + L-methionine-R-sulfoxide [cytoplasm] + phosphate [cytoplasm] | several | - | - | -
L-Methionine Sulfoxide diffusion extracellular to periplasm | L-Methionine Sulfoxide [extracellular] ⇌ L-Methionine Sulfoxide [periplasm] | several | - | - | -
L-methionine S-oxide transport via ABC system, periplasmatic | ATP [cytoplasm] + H2O [cytoplasm] + L-Methionine Sulfoxide [periplasm] → ADP [cytoplasm] + H+ [cytoplasm] + L-Methionine Sulfoxide [cytoplasm] + phosphate [cytoplasm] | several | - | - | -
D-Methionine diffusion extracellular to periplasm | D-Methionine [extracellular] ⇌ D-Methionine [periplasm] | several | - | - | -
D-methionine transport via ABC system, periplasmatic | ATP [cytoplasm] + H2O [cytoplasm] + D-Methionine [periplasm] → ADP [cytoplasm] + H+ [cytoplasm] + D-Methionine [cytoplasm] + phosphate [cytoplasm] | several | - | - | -
L-methionine diffusion extracellular to periplasm | L-methionine [extracellular] ⇌ L-methionine [periplasm] | several | - | - | -
L-methionine transport via ABC system, periplasmatic | ATP [cytoplasm] + H2O [cytoplasm] + L-methionine [periplasm] → ADP [cytoplasm] + H+ [cytoplasm] + L-methionine [cytoplasm] + phosphate [cytoplasm] | several | - | - | -
magnesium diffusion extracellular to periplasm | magnesium [extracellular] ⇌ magnesium [periplasm] | several | - | - | -
magnesium transport via ABC system, periplasmatic | ATP [cytoplasm] + H2O [cytoplasm] + magnesium [periplasm] → ADP [cytoplasm] + H+ [cytoplasm] + magnesium [cytoplasm] + phosphate [cytoplasm] | several | - | - | -
magnesium transport in/out via permease (no H+), periplasmatic | magnesium [cytoplasm] ⇌ magnesium [periplasm] | several | - | - | -
Mn2+ diffusion extracellular to periplasm | Mn2+ [extracellular] ⇌ Mn2+ [periplasm] | several | - | - | -
manganese transport via ABC system, periplasmatic | ATP [cytoplasm] + H2O [cytoplasm] + Mn2+ [periplasm] → ADP [cytoplasm] + H+ [cytoplasm] + Mn2+ [cytoplasm] + phosphate [cytoplasm] | several | - | - | -
D-Mannitol diffusion extracellular to periplasm | D-Mannitol [extracellular] ⇌ D-Mannitol [periplasm] | several | - | - | -
mannitol transport via PEP:Pyr PTS, periplasmatic | D-Mannitol [periplasm] + Phosphoenolpyruvate [cytoplasm] → D-Mannitol 1-phosphate [cytoplasm] + Pyruvate [cytoplasm] | several | - | - | -
Menaquinone 7 diffusion extracellular to periplasm | Menaquinone 7 [extracellular] ⇌ Menaquinone 7 [periplasm] | several | - | - | -
Menaquinone secretion (menaquinone 7), periplasmatic | Menaquinone 7 [periplasm] → Menaquinone 7 [cytoplasm] | several | - | - | -
Sodium diffusion extracellular to periplasm | Sodium [extracellular] ⇌ Sodium [periplasm] | several | - | - | -
Transport of Ammonium ion, periplasmatic | Ammonium [periplasm] ⇌ Ammonium [cytoplasm] | several | - | - | -
Ammonium diffusion extracellular to periplasm | Ammonium [extracellular] ⇌ Ammonium [periplasm] | several | - | - | -
NMN diffusion extracellular to periplasm | NMN [extracellular] ⇌ NMN [periplasm] | several | - | - | -
NMN permease, periplasmatic | NMN [periplasm] → NMN [cytoplasm] | several | - | - | -
O2 transport in via diffusion, periplasmatic | O2 [periplasm] → O2 [cytoplasm] | several | - | - | -
O2 diffusion extracellular to periplasm | O2 [extracellular] ⇌ O2 [periplasm] | several | - | - | -
Ornithine diffusion extracellular to periplasm | Ornithine [extracellular] ⇌ Ornithine [periplasm] | several | - | - | -
putrescine/ornithine antiporter, periplasmatic | Ornithine [cytoplasm] + Putrescine [periplasm] ⇌ Ornithine [periplasm] + Putrescine [cytoplasm] | several | - | - | -
Lead diffusion extracellular to periplasm | Lead [extracellular] ⇌ Lead [periplasm] | several | - | - | -
Lead (Pb+2) ABC transporter, periplasmatic | ATP [cytoplasm] + H2O [cytoplasm] + Lead [cytoplasm] → ADP [cytoplasm] + H+ [cytoplasm] + Lead [periplasm] + phosphate [cytoplasm] | several | - | - | -
Protoheme diffusion extracellular to periplasm | Protoheme [extracellular] ⇌ Protoheme [periplasm] | several | - | - | -
Heme transport via ABC system, periplasmatic | ATP [cytoplasm] + H2O [cytoplasm] + Protoheme [periplasm] → ADP [cytoplasm] + H+ [cytoplasm] + Protoheme [cytoplasm] + phosphate [cytoplasm] | several | - | - | -
L-phenylalanine diffusion extracellular to periplasm | L-phenylalanine [extracellular] ⇌ L-phenylalanine [periplasm] | several | - | - | -
L-phenylalanine reversible transport via proton symport, periplasmatic | H+ [periplasm] + L-phenylalanine [periplasm] ⇌ H+ [cytoplasm] + L-phenylalanine [cytoplasm] | several | - | - | -
phosphate transport via ABC system, periplasmatic | ATP [cytoplasm] + H2O [cytoplasm] + phosphate [periplasm] → ADP [cytoplasm] + H+ [cytoplasm] + 2 phosphate [cytoplasm] | several | - | - | -
Transport of Orthophosphate, periplasmatic | H+ [periplasm] + phosphate [periplasm] ⇌ H+ [cytoplasm] + phosphate [cytoplasm] | several | - | - | -
hydrogenphosphate diffusion extracellular to periplasm | phosphate [extracellular] ⇌ phosphate [periplasm] | several | - | - | -
(R)-Pantothenate diffusion extracellular to periplasm | (R)-Pantothenate [extracellular] ⇌ (R)-Pantothenate [periplasm] | several | - | - | -
Pantothenate sodium symporter, periplasmatic | Sodium [periplasm] + (R)-Pantothenate [periplasm] → Sodium [cytoplasm] + (R)-Pantothenate [cytoplasm] | several | - | - | -
Diphosphate export via proton symport, periplasmatic | H+ [cytoplasm] + Diphosphate [cytoplasm] → H+ [periplasm] + Diphosphate [periplasm] | several | - | - | -
Diphosphate diffusion extracellular to periplasm | Diphosphate [extracellular] ⇌ Diphosphate [periplasm] | several | - | - | -
L-proline diffusion extracellular to periplasm | L-proline [extracellular] ⇌ L-proline [periplasm] | several | - | - | -
L-proline transport via ABC system, periplasmatic | ATP [cytoplasm] + H2O [cytoplasm] + L-proline [periplasm] → ADP [cytoplasm] + H+ [cytoplasm] + phosphate [cytoplasm] + L-proline [cytoplasm] | several | - | - | -
Putrescine diffusion extracellular to periplasm | Putrescine [extracellular] ⇌ Putrescine [periplasm] | several | - | - | -
putrescine transport in via proton symport, periplasmatic | H+ [periplasm] + Putrescine [periplasm] → H+ [cytoplasm] + Putrescine [cytoplasm] | several | - | - | -
Salicin diffusion extracellular to periplasm | Salicin [extracellular] ⇌ Salicin [periplasm] | several | - | - | -
salicin transport via PEP:Pyr PTS, periplasmatic | Phosphoenolpyruvate [cytoplasm] + Salicin [periplasm] → Pyruvate [cytoplasm] + Salicin 6-phosphate [cytoplasm] | several | - | - | -
D-glucitol diffusion extracellular to periplasm | D-glucitol [extracellular] ⇌ D-glucitol [periplasm] | several | - | - | -
D sorbitol transport via PEPPyr PTS, periplasmatic | Phosphoenolpyruvate [cytoplasm] + D-glucitol [periplasm] → Pyruvate [cytoplasm] + D-Sorbitol 6-phosphate [cytoplasm] | several | - | - | -
D-serine diffusion extracellular to periplasm | D-serine [extracellular] ⇌ D-serine [periplasm] | several | - | - | -
d_Serine transport via proton symport, periplasmatic | H+ [periplasm] + D-serine [periplasm] ⇌ H+ [cytoplasm] + D-serine [cytoplasm] | several | - | - | -
L-serine diffusion extracellular to periplasm | L-serine [extracellular] ⇌ L-serine [periplasm] | several | - | - | -
L-serine reversible transport via proton symport, periplasmatic | H+ [periplasm] + L-serine [periplasm] ⇌ H+ [cytoplasm] + L-serine [cytoplasm] | several | - | - | -
Siroheme diffusion extracellular to periplasm | Siroheme [extracellular] ⇌ Siroheme [periplasm] | several | - | - | -
Siroheme transport via ABC system, periplasmatic | ATP [cytoplasm] + H2O [cytoplasm] + Siroheme [periplasm] → ADP [cytoplasm] + H+ [cytoplasm] + phosphate [cytoplasm] + Siroheme [cytoplasm] | several | - | - | -
sulfate diffusion extracellular to periplasm | sulfate [extracellular] ⇌ sulfate [periplasm] | several | - | - | -
sulfate transport in via proton symport, periplasmatic | H+ [periplasm] + sulfate [periplasm] ⇌ H+ [cytoplasm] + sulfate [cytoplasm] | several | - | - | -
Spermidine diffusion extracellular to periplasm | Spermidine [extracellular] ⇌ Spermidine [periplasm] | several | - | - | -
spermidine transport via ABC system, periplasmatic | ATP [cytoplasm] + H2O [cytoplasm] + Spermidine [periplasm] → ADP [cytoplasm] + H+ [cytoplasm] + phosphate [cytoplasm] + Spermidine [cytoplasm] | several | 3.6.3.31 | - | -
Succinate diffusion extracellular to periplasm | Succinate [extracellular] ⇌ Succinate [periplasm] | several | - | - | -
succinate transport via proton symport, periplasmatic | H+ [periplasm] + Succinate [periplasm] ⇌ H+ [cytoplasm] + Succinate [cytoplasm] | several | - | - | -
Sucrose diffusion extracellular to periplasm | Sucrose [extracellular] ⇌ Sucrose [periplasm] | several | - | - | -
sucrose transport via PEP:Pyr PTS, periplasmatic | Phosphoenolpyruvate [cytoplasm] + Sucrose [periplasm] → Pyruvate [cytoplasm] + Sucrose 6-phosphate [cytoplasm] | several | - | - | -
Trehalose diffusion extracellular to periplasm | Trehalose [extracellular] ⇌ Trehalose [periplasm] | several | - | - | -
trehalose transport via PEP:Pyr PTS, periplasmatic | Phosphoenolpyruvate [cytoplasm] + Trehalose [periplasm] → Pyruvate [cytoplasm] + alpha,alpha-Trehalose 6-phosphate [cytoplasm] | several | 2.7.1.69 | - | -
L-tryptophan diffusion extracellular to periplasm | L-tryptophan [extracellular] ⇌ L-tryptophan [periplasm] | several | - | - | -
L-tryptophan reversible transport via proton symport, periplasmatic | H+ [periplasm] + L-tryptophan [periplasm] ⇌ H+ [cytoplasm] + L-tryptophan [cytoplasm] | several | - | - | -
tetradecanoate (n-C14:0) diffusion extracellular to periplasm | tetradecanoate (n-C14:0) [extracellular] ⇌ tetradecanoate (n-C14:0) [periplasm] | several | - | - | -
Tetradecanoate transport via proton symport, periplasmatic | H+ [periplasm] + tetradecanoate (n-C14:0) [periplasm] → H+ [cytoplasm] + tetradecanoate (n-C14:0) [cytoplasm] | several | - | - | -
L-tyrosine diffusion extracellular to periplasm | L-tyrosine [extracellular] ⇌ L-tyrosine [periplasm] | several | - | - | -
L-tyrosine reversible transport via proton symport, periplasmatic | H+ [periplasm] + L-tyrosine [periplasm] ⇌ H+ [cytoplasm] + L-tyrosine [cytoplasm] | several | - | - | -
uracil diffusion extracellular to periplasm | uracil [extracellular] ⇌ uracil [periplasm] | several | - | - | -
uracil transport in via proton symport reversible, periplasmatic | H+ [periplasm] + uracil [periplasm] ⇌ H+ [cytoplasm] + uracil [cytoplasm] | several | - | - | -
L-valine diffusion extracellular to periplasm | L-valine [extracellular] ⇌ L-valine [periplasm] | several | - | - | -
L-valine reversible transport via proton symport, periplasmatic | H+ [periplasm] + L-valine [periplasm] ⇌ H+ [cytoplasm] + L-valine [cytoplasm] | several | - | - | -
Zinc diffusion extracellular to periplasm | Zinc [extracellular] ⇌ Zinc [periplasm] | several | - | - | -
zinc transport via ABC system, periplasmatic | ATP [cytoplasm] + H2O [cytoplasm] + Zinc [periplasm] → ADP [cytoplasm] + H+ [cytoplasm] + phosphate [cytoplasm] + Zinc [cytoplasm] | several | 3.6.3.5 | - | -